A KEGG organism pathway
Organism: Herpailurus yagouaroundi (jaguarundi) (Eukaryotes > Animals > Mammals > Carnivora)
The steps and any description are KEGG's general ones. This genome's genes are matched to them by orthology.

## Interactions and regulation (reference wiring, genes placed by orthology)
* CDX2 induces expression of CDH17, REG4 and ABCB1.
* CDX2 represses expression of 121024563 [SHH].
* WNT1 group (WNT1, WNT2B, WNT2, WNT3A, WNT3, WNT4, WNT5A, WNT5B, WNT6, WNT7B, WNT7A, WNT8A, WNT8B, WNT9A, WNT9B, WNT10A, WNT10B, WNT11, WNT16) activates the complex of LRP5/LRP6 + FZD1 group (FZD1, FZD7, FZD2, FZD3, FZD4, FZD8, FZD5, FZD6, FZD9, FZD10).
* FZD1 group activates DVL2/DVL1/DVL3.
* DVL2/DVL1/DVL3 binds FRAT1/FRAT2.
* DVL2/DVL1/DVL3 inhibits GSK3B.
* The complex of AXIN1/AXIN2 + APC/APC2 + GSK3B inhibits the complex of CSNK1A1 + CTNNB1 by phosphorylation.
* CTNNB1 activates TCF7 group (TCF7, TCF7L1, TCF7L2, LEF1).
* TCF7 group induces expression of MYC and CCND1.
* Retinoate/9-cis-Retinoic acid activates the complex of RARB + RXRA/RXRB/RXRG (this link is lost in the disease state).
* TP53 has lost its interaction with CDKN1A, GADD45G/GADD45B/GADD45A, BAX, BAK1, DDB2 and POLK.
* EGF activates the complex of ERBB2 + EGFR.
* The complex of ERBB2 + EGFR activates SHC1 group (SHC1, SHC2, SHC3, SHC4) and PIK3CD group (PIK3CD, PIK3CB, PIK3CA, PIK3R2, PIK3R1, PIK3R3).
* SHC1 group activates GRB2.
* GRB2 activates SOS2/SOS1.
* SOS2/SOS1 activates HRAS/KRAS/NRAS.
* HRAS/KRAS/NRAS activates ARAF/BRAF/RAF1.
* ARAF/BRAF/RAF1 activates MAP2K1/MAP2K2 by phosphorylation.
* MAP2K1/MAP2K2 activates MAPK3/MAPK1 by phosphorylation.
* PIK3CD group activates Phosphatidylinositol-3,4,5-trisphosphate.
* Phosphatidylinositol-3,4,5-trisphosphate activates AKT2/AKT3/AKT1.
* AKT2/AKT3/AKT1 indirectly activates MTOR.
* AKT2/AKT3/AKT1 inhibits TP53 by phosphorylation.
* TP53 inhibits BCL2.
* MTOR activates RPS6KB2/RPS6KB1.
* TERT activates DNA.
* TGFB1/TGFB2/TGFB3 activates the complex of TGFBR1 + TGFBR2.
* The complex of TGFBR1 + TGFBR2 has lost its interaction with SMAD2/SMAD3.
* SMAD2/SMAD3 binds SMAD4.
* SMAD2/SMAD3 induces expression of 121034524 [CDKN2B] and CDKN1A (this link is lost in the disease state).
* CDKN1B inhibits the complex of CCNE1/CCNE2 + CDK2 (this link is lost in the disease state).
* The complex of CCNE1/CCNE2 + CDK2 phosphorylates RB1.
* RB1 dissociates from E2F1/E2F2/E2F3.
* CDH1 binds CTNNA1/CTNNA2/CTNNA3 and JUP.
* CDH1 binds CTNNB1 (missing interaction).
* HGF activates MET.
* MET activates GRB2 and GAB1.
* GAB1 activates PIK3CD group.
* AKT2/AKT3/AKT1 inhibits GSK3B.
* FGF1 group (FGF1, FGF2, FGF18, FGF9, FGF22, FGF6, FGF4, FGF16, FGF5, FGF8, FGF17, FGF20, FGF7, FGF10, FGF19, FGF21, FGF23) activates FGFR2.
* FGFR2 activates GRB2 and GAB1.
* TERT activates DNA.
* TP53 induces expression of CDKN1A, GADD45G/GADD45B/GADD45A, BAX, BAK1, DDB2 and POLK (this link is lost in the disease state).

## Genes
* CDH1 (121009705): cadherin-1 [K05689]
* TCF7 (121010702): LOW QUALITY PROTEIN: transcription factor 7 [K02620]
* CTNNA1 (121010770): catenin alpha-1 [K05691]
* WNT8A (121010888): protein Wnt-8a [K00714]
* FGF18 (121010979): fibroblast growth factor 18 [K04358]
* PIK3R2 (121011002): phosphatidylinositol 3-kinase regulatory subunit beta [K02649]
* CCNE1 (121011326): G1/S-specific cyclin-E1 [K06626]
* AKT2 (121011444): RAC-beta serine/threonine-protein kinase isoform X1 [K04456; EC 2.7.11.1]
* APC (121011897): adenomatous polyposis coli protein isoform X1 [K02085]
* E2F1 (121012039): transcription factor E2F1 [K17454]
* CDX2 (121012642): homeobox protein CDX-2 [K22234]
* FGF9 (121012732): fibroblast growth factor 9 [K04358]
* RB1 (121012950): retinoblastoma-associated protein isoform X1 [K06618]
* SHC3 (121013551): SHC-transforming protein 3 [K17448]
* GADD45G (121013741): growth arrest and DNA damage-inducible protein GADD45 gamma [K04402]
* POLK (121014378): DNA polymerase kappa isoform X1 [K03511; EC 2.7.7.7]
* FZD8 (121014548): frizzled-8 [K02375]
* PIK3R1 (121014969): phosphatidylinositol 3-kinase regulatory subunit alpha isoform X1 [K02649]
* AKT3 (121015111): RAC-gamma serine/threonine-protein kinase isoform X1 [K04456; EC 2.7.11.1]
* AXIN2 (121015318): axin-2 [K04385]
* SHC1 (121015654): SHC-transforming protein 1 isoform X1 [K06279]
* TP53 (121015982): cellular tumor antigen p53 [K04451]
* DVL2 (121016029): LOW QUALITY PROTEIN: segment polarity protein dishevelled homolog DVL-2 [K02353]
* FGF1 (121016402): fibroblast growth factor 1 isoform X1 [K18496]
* WNT9A (121016685): protein Wnt-9a isoform X1 [K01064]
* WNT3A (121016686): protein Wnt-3a [K00312]
* WNT5A (121016831): protein Wnt-5a isoform X1 [K00444]
* EGFR (121017018): epidermal growth factor receptor [K04361; EC 2.7.10.1]
* FZD9 (121017718): frizzled-9 [K02842]
* GRB2 (121017912): growth factor receptor-bound protein 2 [K04364]
* TGFB1 (121018482): transforming growth factor beta-1 proprotein isoform X1 [K13375]
* FGF21 (121018739): fibroblast growth factor 21 [K22429]
* BAX (121018751): apoptosis regulator BAX isoform X1 [K02159]
* DVL1 (121019071): segment polarity protein dishevelled homolog DVL-1 isoform X1 [K02353]
* TCF7L1 (121019121): transcription factor 7-like 1 [K04490]
* CTNNA2 (121019187): catenin alpha-2 isoform X1 [K05691]
* AXIN1 (121019790): axin-1 isoform X1 [K02157]
* WNT3 (121020143): proto-oncogene Wnt-3 isoform X1 [K00312]
* WNT9B (121020160): protein Wnt-9b [K01064]
* E2F3 (121020536): transcription factor E2F3 [K06620]
* PIK3CD (121020585): phosphatidylinositol 4,5-bisphosphate 3-kinase catalytic subunit delta isoform isoform X1 [K00922; EC 2.7.1.153]
* RXRG (121020839): retinoic acid receptor RXR-gamma isoform X1 [K08526]
* TGFB2 (121020862): transforming growth factor beta-2 proprotein isoform X1 [K13376]
* MTOR (121021042): serine/threonine-protein kinase mTOR isoform X1 [K07203; EC 2.7.11.1]
* RXRA (121021222): retinoic acid receptor RXR-alpha isoform X1 [K08524]
* APC2 (121021383): adenomatous polyposis coli protein 2 [K02085]
* GADD45B (121021432): growth arrest and DNA damage-inducible protein GADD45 beta [K04402]
* MAP2K2 (121021465): dual specificity mitogen-activated protein kinase kinase 2 isoform X1 [K04369; EC 2.7.12.2]
* FGF22 (121021881): fibroblast growth factor 22 [K04358]
* SHC2 (121021890): SHC-transforming protein 2 [K17447]
* FGF23 (121021952): fibroblast growth factor 23 [K22428]
* FGF6 (121021990): fibroblast growth factor 6 [K04358]
* WNT5B (121022123): protein Wnt-5b [K00444]
* MAPK3 (121022226): mitogen-activated protein kinase 3 [K04371; EC 2.7.11.24]
* HRAS (121022826): GTPase HRas isoform X1 [K02833]
* WNT4 (121022836): protein Wnt-4 [K00408]
* MAPK1 (121023018): mitogen-activated protein kinase 1 [K04371; EC 2.7.11.24]
* E2F2 (121023030): transcription factor E2F2 [K09389]
* RPS6KB2 (121023683): ribosomal protein S6 kinase beta-2 isoform X1 [K04688; EC 2.7.11.1]
* LRP5 (121023741): low-density lipoprotein receptor-related protein 5 [K03068]
* FGF19 (121023744): fibroblast growth factor 19 [K22603]
* FGF4 (121023745): fibroblast growth factor 4 [K04358]
* CCND1 (121023852): G1/S-specific cyclin-D1 isoform X1 [K04503]
* FZD10 (121024259): frizzled-10 [K02842]
* 121024563: sonic hedgehog [K11988]
* FZD3 (121024748): frizzled-3 isoform X1 [K02329]
* FGF16 (121025344): fibroblast growth factor 16 [K04358]
* ARAF (121026094): serine/threonine-protein kinase A-Raf [K08845; EC 2.7.11.1]
* PIK3R3 (121027050): phosphatidylinositol 3-kinase regulatory subunit gamma [K02649]
* GADD45A (121027286): growth arrest and DNA damage-inducible protein GADD45 alpha [K04402]
* WNT2B (121027695): protein Wnt-2b [K00182]
* NRAS (121027738): GTPase NRas [K07828]
* REG4 (121027800): regenerating islet-derived protein 4 [K22244]
* FZD1 (121027988): frizzled-1 [K02432]
* BRAF (121028241): serine/threonine-protein kinase B-raf isoform X1 [K04365; EC 2.7.11.1]
* WNT16 (121028423): protein Wnt-16 [K01558]
* WNT2 (121028442): protein Wnt-2 [K00182]
* MET (121028446): hepatocyte growth factor receptor isoform X1 [K05099; EC 2.7.10.1]
* ABCB1 (121028771): ATP-dependent translocase ABCB1 isoform X1 [K05658; EC 7.6.2.2]
* HGF (121028796): hepatocyte growth factor isoform X1 [K05460]
* GAB1 (121029177): GRB2-associated-binding protein 1 isoform X1 [K09593]
* RXRB (121029271): retinoic acid receptor RXR-beta isoform X1 [K08525]
* BAK1 (121029294): bcl-2 homologous antagonist/killer [K14021]
* CDKN1A (121029363): cyclin-dependent kinase inhibitor 1 [K06625]
* FGF2 (121030066): fibroblast growth factor 2 isoform X1 [K18497]
* FZD7 (121030921): frizzled-7 isoform X1 [K02432]
* FZD5 (121030981): frizzled-5 [K02375]
* EGF (121031012): LOW QUALITY PROTEIN: pro-epidermal growth factor [K04357]
* WNT10A (121031082): protein Wnt-10a [K01357]
* WNT6 (121031083): protein Wnt-6 [K00445]
* LEF1 (121031433): lymphoid enhancer-binding factor 1 isoform X1 [K04492]
* SOS2 (121031737): son of sevenless homolog 2 isoform X1 [K03099]
* TGFB3 (121032078): transforming growth factor beta-3 proprotein isoform X1 [K13377]
* AKT1 (121032358): RAC-alpha serine/threonine-protein kinase isoform X1 [K04456; EC 2.7.11.1]
* BCL2 (121032687): apoptosis regulator Bcl-2 [K02161]
* SMAD4 (121032920): mothers against decapentaplegic homolog 4 isoform X1 [K04501]
* SMAD2 (121032957): mothers against decapentaplegic homolog 2 isoform X1 [K04500]
* MLH1 (121033449): DNA mismatch repair protein Mlh1 isoform X1 [K08734]
* CTNNB1 (121033506): catenin beta-1 isoform X1 [K02105]
* TGFBR2 (121033562): TGF-beta receptor type-2 isoform X1 [K04388; EC 2.7.11.30]
* RARB (121033582): retinoic acid receptor beta isoform X1 [K08528]
* FGF5 (121033707): fibroblast growth factor 5 isoform X1 [K04358]
* PIK3CB (121033733): phosphatidylinositol 4,5-bisphosphate 3-kinase catalytic subunit beta isoform [K00922; EC 2.7.1.153]
* PIK3CA (121034018): phosphatidylinositol 4,5-bisphosphate 3-kinase catalytic subunit alpha isoform [K00922; EC 2.7.1.153]
* DVL3 (121034071): segment polarity protein dishevelled homolog DVL-3 isoform X1 [K02353]
* 121034524: cyclin-dependent kinase inhibitor 2B [K04685]
* TGFBR1 (121034732): TGF-beta receptor type-1 isoform X1 [K04674; EC 2.7.11.30]
* GSK3B (121036286): glycogen synthase kinase-3 beta isoform X1 [K03083; EC 2.7.11.26]
* CTNNA3 (121036689): catenin alpha-3 [K05691]
* TCF7L2 (121037238): transcription factor 7-like 2 isoform X1 [K04491]
* FGFR2 (121037313): fibroblast growth factor receptor 2 isoform X1 [K05093; EC 2.7.10.1]
* FRAT1 (121037465): proto-oncogene FRAT1 [K03069]
* FRAT2 (121037466): GSK-3-binding protein FRAT2 [K03096]
* WNT8B (121037468): protein Wnt-8b [K00714]
* FGF8 (121037542): fibroblast growth factor 8 isoform X1 [K04358]
* WNT1 (121038637): proto-oncogene Wnt-1 [K03209]
* WNT10B (121038640): protein Wnt-10b [K01357]
* KRAS (121038809): GTPase KRas isoform X1 [K07827]
* CDKN1B (121038909): cyclin-dependent kinase inhibitor 1B [K06624]
* LRP6 (121038918): low-density lipoprotein receptor-related protein 6 isoform X1 [K03068]
* WNT11 (121039303): protein Wnt-11 [K01384]
* FZD4 (121039382): frizzled-4 isoform X1 [K02354]
* FGF17 (121039893): fibroblast growth factor 17 isoform X1 [K04358]
* FGF20 (121039962): fibroblast growth factor 20 [K04358]
* WNT7B (121040175): protein Wnt-7b [K00572]
* CDK2 (121040954): cyclin-dependent kinase 2 isoform X1 [K02206; EC 2.7.11.22]
* WNT7A (121041205): protein Wnt-7a [K00572]
* RAF1 (121041241): RAF proto-oncogene serine/threonine-protein kinase isoform X1 [K04366; EC 2.7.11.1]
* SHC4 (121041673): SHC-transforming protein 4 [K17449]
* FGF7 (121041681): fibroblast growth factor 7 isoform X1 [K04358]
* MAP2K1 (121041863): dual specificity mitogen-activated protein kinase kinase 1 isoform X1 [K04368; EC 2.7.12.2]
* SMAD3 (121041878): mothers against decapentaplegic homolog 3 isoform X1 [K23605]
* TERT (121042092): LOW QUALITY PROTEIN: telomerase reverse transcriptase [K11126; EC 2.7.7.49]
* CDH17 (121042709): cadherin-17 isoform X1 [K06811]
* CCNE2 (121042720): G1/S-specific cyclin-E2 isoform X1 [K06626]
* FZD6 (121042823): frizzled-6 [K02376]
* MYC (121042977): myc proto-oncogene protein [K04377]
* DDB2 (121043455): DNA damage-binding protein 2 isoform X1 [K10140]
* SOS1 (121044367): son of sevenless homolog 1 isoform X1 [K03099]
* FGF10 (121044420): fibroblast growth factor 10 [K04358]
* RPS6KB1 (121044690): ribosomal protein S6 kinase beta-1 isoform X1 [K04688; EC 2.7.11.1]
* CSNK1A1 (121044888): casein kinase I isoform X1 [K08957; EC 2.7.11.1]
* ERBB2 (121044914): receptor tyrosine-protein kinase erbB-2 isoform X1 [K05083; EC 2.7.10.1]
* JUP (121044997): junction plakoglobin [K10056]
* FZD2 (121045102): frizzled-2 [K02235]

## Compounds on the reference map, across all species
DNA; Retinoate; Phosphatidylinositol-3,4,5-trisphosphate; 9-cis-Retinoic acid

Name of this pathway: Gastric cancer - Herpailurus yagouaroundi (jaguarundi)
KEGG pathway pyu05226
Class: Human Diseases > Cancer: specific types

Gastric cancer (GC) is one of the world's most common cancers. According to Lauren's histological classification gastric cancer is divided into two distinct histological groups - the intestinal and diffuse types. Several genetic changes have been identified in intestinal-type GC. The intestinal metaplasia is characterized by mutations in p53 gene, reduced expression of retinoic acid receptor beta (RAR-beta) and hTERT expression. Gastric adenomas furthermore display mutations in the APC gene, reduced p27 expression and cyclin E amplification. In addition, amplification and overexpression of c-ErbB2, reduced TGF-beta receptor type I (TGFBRI) expression and complete loss of p27 expression are commonly observed in more advanced GC. The main molecular changes observed in diffuse-type GCs include loss of E-cadherin function by mutations in CDH1 and amplification of MET and FGFR2F.

## Diseases
* Gastric cancer (H00018)

## Related pathways
* MAPK signaling pathway; Cell cycle; p53 signaling pathway; PI3K-Akt signaling pathway; Wnt signaling pathway; TGF-beta signaling pathway; Adherens junction
